Protein lipoylation via endogenous pathway in Allofrancisella frigidaquae

Class: Protein modification. Proteins placed by automatic annotation (unreviewed entries).

Sub-pathway: protein N(6)-(lipoyl)lysine from octanoyl-[acyl-carrier-protein]
Step 1 of 2: lipoyl(octanoyl) transferase (EC 2.3.1.181). Genes: lipB (E3E15_04235, A0A6M3HTX8)
  octanoyl-[ACP] + L-lysyl-[protein] = N(6)-octanoyl-L-lysyl-[protein] + holo-[ACP] + H(+) [RHEA:17665]
Step 2 of 2: lipoyl synthase (EC 2.8.1.8). Genes: lipA (E3E15_03550, A0A6M3HTD5)
  [[Fe-S] cluster scaffold protein carrying a second [4Fe-4S](2+) cluster] + N(6)-octanoyl-L-lysyl-[protein] + 2 oxidized [2Fe-2S]-[ferredoxin] + 2 S-adenosyl-L-methionine + 4 H(+) = [[Fe-S] cluster scaffold protein] + N(6)-[(R)-dihydrolipoyl]-L-lysyl-[protein] + 4 Fe(3+) + 2 hydrogen sulfide + 2 5'-deoxyadenosine + 2 L-methionine + 2 reduced [2Fe-2S]-[ferredoxin] [RHEA:16585]
